DUMP biosynthesis in Acinetobacter vivianii

Class: Pyrimidine metabolism. Proteins placed by automatic annotation (unreviewed entries).

Sub-pathway: dUMP from dCTP (dUTP route)
Step 1 of 2: dCTP deaminase (EC 3.5.4.13). Genes: dcd (F892_00783, N8W6V6)
  dCTP + H2O + H(+) = dUTP + NH4(+) [RHEA:22680]
Step 2 of 2: dUTP diphosphatase (EC 3.6.1.23). Genes: dut (F892_00915, N8WCL5)
  dUTP + H2O = dUMP + diphosphate + H(+) [RHEA:10248]
